A KEGG organism pathway
Organism: Neobacillus mesonae (Prokaryotes > Bacteria > Bacilli > Neobacillus)
Derived from the reference map by orthology, which does not show that the pathway is active here.

Genes:
CHR53_00010: DNA polymerase III subunit beta [K02338; EC 2.7.7.7]
CHR53_00135: DNA polymerase III subunit gamma/tau [K02343; EC 2.7.7.7]
CHR53_00205: DNA polymerase III subunit delta' [K02341; EC 2.7.7.7]
pcrA (CHR53_02465): DNA helicase PcrA [K03657; EC 5.6.2.4]
CHR53_02470: DNA ligase (NAD(+)) LigA [K01972; EC 6.5.1.2]
CHR53_04125: DNA mismatch repair protein [K07456]
CHR53_05510: DNA polymerase III subunit epsilon [K02342; EC 2.7.7.7]
CHR53_07085: DNA polymerase III subunit epsilon [K02342; EC 2.7.7.7]
CHR53_08440: ATP-dependent DNA helicase Rep [K03657; EC 5.6.2.4]
polC (CHR53_09700): PolC-type DNA polymerase III [K03763; EC 2.7.7.7]
mutS (CHR53_10365): DNA mismatch repair protein MutS [K03555]
CHR53_10370: DNA mismatch repair protein MutL [K03572]
CHR53_14160: DNA helicase [K03657; EC 5.6.2.4]
CHR53_17670: helicase [K03657; EC 5.6.2.4]
CHR53_19490: exodeoxyribonuclease VII small subunit [K03602; EC 3.1.11.6]
CHR53_19495: exodeoxyribonuclease VII large subunit [K03601; EC 3.1.11.6]
CHR53_20170: DNA polymerase III subunit delta [K02340; EC 2.7.7.7]
recJ (CHR53_20580): single-stranded-DNA-specific exonuclease RecJ [K07462; EC 3.1.-.-]
CHR53_21050: endonuclease MutS2 [K07456]
CHR53_21275: DNA polymerase III subunit alpha [K02337; EC 2.7.7.7]
CHR53_28060: single-stranded DNA-binding protein [K03111]

This pathway is Mismatch repair - Neobacillus mesonae.
KEGG pathway nmk03430
Class: Genetic Information Processing > Replication and repair

DNA mismatch repair (MMR) is a highly conserved biological pathway that plays a key role in maintaining genomic stability. MMR corrects DNA mismatches generated during DNA replication, thereby preventing mutations from becoming permanent in dividing cells. MMR also suppresses homologous recombination and was recently shown to play a role in DNA damage signaling. Defects in MMR are associated with genome-wide instability, predisposition to certain types of cancer including HNPCC, resistance to certain chemotherapeutic agents, and abnormalities in meiosis and sterility in mammalian systems. The Escherichia coli MMR pathway has been extensively studied and is well characterized. In E. coli, the mismatch-activated MutS-MutL-ATP complex licenses MutH to incise the nearest unmethylated GATC sequence. UvrD and an exonuclease generate a gap. This gap is filled by pol III and DNA ligase. The GATC sites are then methylated by Dam. Several human MMR proteins have been identified based on their homology to E. coli MMR proteins. These include human homologs of MutS and MutL. Although E. coli MutS and MutL proteins are homodimers, human MutS and MutL homologs are heterodimers. The role of hemimethylated dGATC sites as a signal for strand discrimination is not conserved from E. coli to human. Human MMR is presumed to be nick-directed in vivo, and is thought to discriminate daughter and template strands using a strand-specific nick.
